Organism: Secale cereale
Source: MapMan bin assignment (PLAZA 5.0)

Genes assigned to this bin (2):
- GWHGASIY010067
- GWHGASIY010141

MapMan bin: Cytoskeleton organisation > microtubular network > microtubule Tubulin heterodimer formation > gamma-Tubulin Ring Complex (gamma-TuRC) > component GCP6
Identifier: 20.1.2.1.6
Parent bin: Cytoskeleton organisation > microtubular network > microtubule Tubulin heterodimer formation > gamma-Tubulin Ring Complex (gamma-TuRC)
